Protoporphyrin-IX biosynthesis in Sinorhizobium glycinis

Class: Porphyrin-containing compound metabolism. Proteins placed by automatic annotation (unreviewed entries).

Sub-pathway: 5-aminolevulinate from glycine
Step 1 of 1: 5-aminolevulinate synthase (EC 2.3.1.37). Genes: AU381_08500 (A0A178XV52)
  succinyl-CoA + glycine + H(+) = 5-aminolevulinate + CO2 + CoA [RHEA:12921]

Sub-pathway: coproporphyrinogen-III from 5-aminolevulinate
Step 1 of 4: porphobilinogen synthase (EC 4.2.1.24). Genes: AU381_01020 (A0A178XZK0)
  2 5-aminolevulinate = porphobilinogen + 2 H2O + H(+) [RHEA:24064]
Step 2 of 4: hydroxymethylbilane synthase (EC 2.5.1.61). Genes: hemC (AU381_08125, A0A178XV03)
  4 porphobilinogen + H2O = hydroxymethylbilane + 4 NH4(+) [RHEA:13185]
Step 3 of 4: uroporphyrinogen-III synthase (EC 4.2.1.75). Genes: AU381_08120 (A0A178XUS1)
  hydroxymethylbilane = uroporphyrinogen III + H2O [RHEA:18965]
Step 4 of 4: uroporphyrinogen decarboxylase (EC 4.1.1.37). Genes: hemE (AU381_07075, A0A178XUM1)
  uroporphyrinogen III + 4 H(+) = coproporphyrinogen III + 4 CO2 [RHEA:19865]

Sub-pathway: protoporphyrinogen-IX from coproporphyrinogen-III (AdoMet route)
Step 1 of 1: coproporphyrinogen dehydrogenase (EC 1.3.98.3). Genes: AU381_25485 (A0A178XIP2)
  coproporphyrinogen III + 2 S-adenosyl-L-methionine = protoporphyrinogen IX + 2 5'-deoxyadenosine + 2 L-methionine + 2 CO2 [RHEA:15425]

Sub-pathway: protoporphyrinogen-IX from coproporphyrinogen-III (O2 route)
Step 1 of 1: coproporphyrinogen oxidase (EC 1.3.3.3). Genes: hemF (AU381_15730, A0A178Y5F3)
  coproporphyrinogen III + O2 + 2 H(+) = protoporphyrinogen IX + 2 CO2 + 2 H2O [RHEA:18257]

Sub-pathway: protoporphyrin-IX from protoporphyrinogen-IX
Step 1 of 1. Genes: AU381_07080 (A0A178XWL5)
  protoporphyrinogen IX + 3 A = protoporphyrin IX + 3 AH2 [RHEA:62000]
